Organism: Pauljensenia hongkongensis. Proteins placed by automatic annotation (unreviewed entries).

Sub-pathway: acetyl-CoA from acetate
Step 1 of 2: acetate kinase (EC 2.7.2.1). Genes: ackA (BH719_04050, A0A1D8B1V5)
  acetate + ATP = acetyl phosphate + ADP [RHEA:11352]

Pathway: acetyl-CoA biosynthesis (metabolic intermediate biosynthesis) in Pauljensenia hongkongensis.
